A KEGG organism pathway
Organism: Polaribacter huanghezhanensis (Prokaryotes > Bacteria > Bacteroidota > Polaribacter)
Derived from the reference map by orthology, which does not show that the pathway is active here.

## Reaction sequence 1
1. Acetyl-[acyl-carrier protein] + Malonyl-[acyl-carrier protein] => Acetoacetyl-[acp]. Acetyl-[acyl-carrier protein] + Malonyl-[acyl-carrier protein] <=> Acetoacetyl-[acp] + CO2 + Acyl-carrier protein (R04355, EC 2.3.1.179). Catalysed by 3-oxoacyl-[acyl-carrier-protein] synthase II: fabF (KCTC32516_00642).
2. Acetoacetyl-[acp] <=> (3R)-3-Hydroxybutanoyl-[acyl-carrier protein]. (3R)-3-Hydroxybutanoyl-[acyl-carrier protein] + NADP+ <=> Acetoacetyl-[acp] + NADPH + H+ (R04533, EC 1.1.1.100). Catalysed by 3-oxoacyl-[acyl-carrier protein] reductase: fabG_1 (KCTC32516_01472), fabG_2 (KCTC32516_02110), bacG (KCTC32516_00164).
3. (3R)-3-Hydroxybutanoyl-[acyl-carrier protein] <=> But-2-enoyl-[acyl-carrier protein]. (3R)-3-Hydroxybutanoyl-[acyl-carrier protein] <=> But-2-enoyl-[acyl-carrier protein] + H2O (R04428, EC 4.2.1.59). Catalysed by UDP-3-O-[3-hydroxymyristoyl] N-acetylglucosamine deacetylase / 3-hydroxyacyl-[acyl-carrier-protein] dehydratase: lpxC (KCTC32516_02116).
4. But-2-enoyl-[acyl-carrier protein] <=> Butyryl-[acp]. Butyryl-[acp] + NAD+ <=> But-2-enoyl-[acyl-carrier protein] + NADH + H+ (R04429, EC 1.3.1.9). Catalysed by enoyl-[acyl-carrier protein] reductase / trans-2-enoyl-CoA reductase (NAD+): fabV (KCTC32516_01693); enoyl-[acyl-carrier protein] reductase II: KCTC32516_01733.
5. Butyryl-[acp] + Malonyl-[acyl-carrier protein] => 3-Oxohexanoyl-[acp]. Butyryl-[acp] + Malonyl-[acyl-carrier protein] <=> 3-Oxohexanoyl-[acp] + CO2 + Acyl-carrier protein (R04952, EC 2.3.1.179). Catalysed by 3-oxoacyl-[acyl-carrier-protein] synthase II: fabF.
6. 3-Oxohexanoyl-[acp] <=> (3R)-3-Hydroxyhexanoyl-[acyl-carrier protein]. (3R)-3-Hydroxyhexanoyl-[acyl-carrier protein] + NADP+ <=> 3-Oxohexanoyl-[acp] + NADPH + H+ (R04953, EC 1.1.1.100). Catalysed by 3-oxoacyl-[acyl-carrier protein] reductase: fabG_1, fabG_2, bacG.
7. (3R)-3-Hydroxyhexanoyl-[acyl-carrier protein] <=> trans-Hex-2-enoyl-[acp]. (3R)-3-Hydroxyhexanoyl-[acyl-carrier protein] <=> trans-Hex-2-enoyl-[acp] + H2O (R04954, EC 4.2.1.59). Catalysed by UDP-3-O-[3-hydroxymyristoyl] N-acetylglucosamine deacetylase / 3-hydroxyacyl-[acyl-carrier-protein] dehydratase: lpxC.
8. trans-Hex-2-enoyl-[acp] <=> Hexanoyl-[acp]. Hexanoyl-[acp] + NAD+ <=> trans-Hex-2-enoyl-[acp] + NADH + H+ (R04955, EC 1.3.1.9). Catalysed by enoyl-[acyl-carrier protein] reductase / trans-2-enoyl-CoA reductase (NAD+): fabV; enoyl-[acyl-carrier protein] reductase II: KCTC32516_01733.
9. Hexanoyl-[acp] + Malonyl-[acyl-carrier protein] => 3-Oxooctanoyl-[acp]. Hexanoyl-[acp] + Malonyl-[acyl-carrier protein] <=> 3-Oxooctanoyl-[acp] + CO2 + Acyl-carrier protein (R04957, EC 2.3.1.179). Catalysed by 3-oxoacyl-[acyl-carrier-protein] synthase II: fabF.
10. 3-Oxooctanoyl-[acp] <=> (3R)-3-Hydroxyoctanoyl-[acyl-carrier protein]. (3R)-3-Hydroxyoctanoyl-[acyl-carrier protein] + NADP+ <=> 3-Oxooctanoyl-[acp] + NADPH + H+ (R04536, EC 1.1.1.100). Catalysed by 3-oxoacyl-[acyl-carrier protein] reductase: fabG_1, fabG_2, bacG.
11. (3R)-3-Hydroxyoctanoyl-[acyl-carrier protein] <=> trans-Oct-2-enoyl-[acp]. (3R)-3-Hydroxyoctanoyl-[acyl-carrier protein] <=> trans-Oct-2-enoyl-[acp] + H2O (R04537, EC 4.2.1.59). Catalysed by UDP-3-O-[3-hydroxymyristoyl] N-acetylglucosamine deacetylase / 3-hydroxyacyl-[acyl-carrier-protein] dehydratase: lpxC.
12. trans-Oct-2-enoyl-[acp] <=> Octanoyl-[acp]. Octanoyl-[acp] + NAD+ <=> trans-Oct-2-enoyl-[acp] + NADH + H+ (R04958, EC 1.3.1.9). Catalysed by enoyl-[acyl-carrier protein] reductase / trans-2-enoyl-CoA reductase (NAD+): fabV; enoyl-[acyl-carrier protein] reductase II: KCTC32516_01733.
13. Octanoyl-[acp] + Malonyl-[acyl-carrier protein] => 3-Oxodecanoyl-[acp]. Octanoyl-[acp] + Malonyl-[acyl-carrier protein] <=> 3-Oxodecanoyl-[acp] + CO2 + Acyl-carrier protein (R04960, EC 2.3.1.179). Catalysed by 3-oxoacyl-[acyl-carrier-protein] synthase II: fabF.
14. 3-Oxodecanoyl-[acp] <=> (3R)-3-Hydroxydecanoyl-[acyl-carrier protein]. (3R)-3-Hydroxydecanoyl-[acyl-carrier protein] + NADP+ <=> 3-Oxodecanoyl-[acp] + NADPH (R04534, EC 1.1.1.100). Catalysed by 3-oxoacyl-[acyl-carrier protein] reductase: fabG_1, fabG_2, bacG.
15. (3R)-3-Hydroxydecanoyl-[acyl-carrier protein] <=> trans-Dec-2-enoyl-[acp]. (3R)-3-Hydroxydecanoyl-[acyl-carrier protein] <=> trans-Dec-2-enoyl-[acp] + H2O (R04535, EC 4.2.1.59). Catalysed by UDP-3-O-[3-hydroxymyristoyl] N-acetylglucosamine deacetylase / 3-hydroxyacyl-[acyl-carrier-protein] dehydratase: lpxC.
16. trans-Dec-2-enoyl-[acp] <=> Decanoyl-[acp]. Decanoyl-[acp] + NAD+ <=> trans-Dec-2-enoyl-[acp] + NADH + H+ (R04961, EC 1.3.1.9). Catalysed by enoyl-[acyl-carrier protein] reductase / trans-2-enoyl-CoA reductase (NAD+): fabV; enoyl-[acyl-carrier protein] reductase II: KCTC32516_01733.
17. Decanoyl-[acp] + Malonyl-[acyl-carrier protein] => 3-Oxododecanoyl-[acp]. Decanoyl-[acp] + Malonyl-[acyl-carrier protein] <=> 3-Oxododecanoyl-[acp] + CO2 + Acyl-carrier protein (R04963, EC 2.3.1.179). Catalysed by 3-oxoacyl-[acyl-carrier-protein] synthase II: fabF.
18. 3-Oxododecanoyl-[acp] <=> (3R)-3-Hydroxydodecanoyl-[acyl-carrier protein]. (3R)-3-Hydroxydodecanoyl-[acyl-carrier protein] + NADP+ <=> 3-Oxododecanoyl-[acp] + NADPH + H+ (R04964, EC 1.1.1.100). Catalysed by 3-oxoacyl-[acyl-carrier protein] reductase: fabG_1, fabG_2, bacG.
19. (3R)-3-Hydroxydodecanoyl-[acyl-carrier protein] <=> trans-Dodec-2-enoyl-[acp]. (3R)-3-Hydroxydodecanoyl-[acyl-carrier protein] <=> trans-Dodec-2-enoyl-[acp] + H2O (R04965, EC 4.2.1.59). Catalysed by UDP-3-O-[3-hydroxymyristoyl] N-acetylglucosamine deacetylase / 3-hydroxyacyl-[acyl-carrier-protein] dehydratase: lpxC.
20. trans-Dodec-2-enoyl-[acp] <=> Dodecanoyl-[acyl-carrier protein]. Dodecanoyl-[acyl-carrier protein] + NAD+ <=> trans-Dodec-2-enoyl-[acp] + NADH + H+ (R04724, EC 1.3.1.9). Catalysed by enoyl-[acyl-carrier protein] reductase / trans-2-enoyl-CoA reductase (NAD+): fabV; enoyl-[acyl-carrier protein] reductase II: KCTC32516_01733.
21. Dodecanoyl-[acyl-carrier protein] + Malonyl-[acyl-carrier protein] => 3-Oxotetradecanoyl-[acp]. Dodecanoyl-[acyl-carrier protein] + Malonyl-[acyl-carrier protein] <=> 3-Oxotetradecanoyl-[acp] + CO2 + Acyl-carrier protein (R04726, EC 2.3.1.179). Catalysed by 3-oxoacyl-[acyl-carrier-protein] synthase II: fabF.
22. 3-Oxotetradecanoyl-[acp] <=> (3R)-3-Hydroxytetradecanoyl-[acyl-carrier protein]. (3R)-3-Hydroxytetradecanoyl-[acyl-carrier protein] + NADP+ <=> 3-Oxotetradecanoyl-[acp] + NADPH + H+ (R04566, EC 1.1.1.100). Catalysed by 3-oxoacyl-[acyl-carrier protein] reductase: fabG_1, fabG_2, bacG.
23. (3R)-3-Hydroxytetradecanoyl-[acyl-carrier protein] <=> trans-Tetradec-2-enoyl-[acp]. (3R)-3-Hydroxytetradecanoyl-[acyl-carrier protein] <=> trans-Tetradec-2-enoyl-[acp] + H2O (R04568, EC 4.2.1.59). Catalysed by UDP-3-O-[3-hydroxymyristoyl] N-acetylglucosamine deacetylase / 3-hydroxyacyl-[acyl-carrier-protein] dehydratase: lpxC.
24. trans-Tetradec-2-enoyl-[acp] <=> Tetradecanoyl-[acp]. Tetradecanoyl-[acp] + NAD+ <=> trans-Tetradec-2-enoyl-[acp] + NADH + H+ (R04966, EC 1.3.1.9). Catalysed by enoyl-[acyl-carrier protein] reductase / trans-2-enoyl-CoA reductase (NAD+): fabV; enoyl-[acyl-carrier protein] reductase II: KCTC32516_01733.
25. Tetradecanoyl-[acp] + Malonyl-[acyl-carrier protein] => 3-Oxohexadecanoyl-[acp]. Tetradecanoyl-[acp] + Malonyl-[acyl-carrier protein] <=> 3-Oxohexadecanoyl-[acp] + CO2 + Acyl-carrier protein (R04968, EC 2.3.1.179). Catalysed by 3-oxoacyl-[acyl-carrier-protein] synthase II: fabF.
26. 3-Oxohexadecanoyl-[acp] <=> (3R)-3-Hydroxypalmitoyl-[acyl-carrier protein]. (3R)-3-Hydroxypalmitoyl-[acyl-carrier protein] + NADP+ <=> 3-Oxohexadecanoyl-[acp] + NADPH + H+ (R04543, EC 1.1.1.100). Catalysed by 3-oxoacyl-[acyl-carrier protein] reductase: fabG_1, fabG_2, bacG.
27. (3R)-3-Hydroxypalmitoyl-[acyl-carrier protein] <=> trans-Hexadec-2-enoyl-[acp]. (3R)-3-Hydroxypalmitoyl-[acyl-carrier protein] <=> trans-Hexadec-2-enoyl-[acp] + H2O (R04544, EC 4.2.1.59). Catalysed by UDP-3-O-[3-hydroxymyristoyl] N-acetylglucosamine deacetylase / 3-hydroxyacyl-[acyl-carrier-protein] dehydratase: lpxC.
28. trans-Hexadec-2-enoyl-[acp] <=> Hexadecanoyl-[acp]. Hexadecanoyl-[acp] + NAD+ <=> trans-Hexadec-2-enoyl-[acp] + NADH + H+ (R04969, EC 1.3.1.9). Catalysed by enoyl-[acyl-carrier protein] reductase / trans-2-enoyl-CoA reductase (NAD+): fabV; enoyl-[acyl-carrier protein] reductase II: KCTC32516_01733.

## Reaction sequence 2 (genes listed for only part of it)
1. Acetyl-CoA <=> Malonyl-CoA. ATP + Acetyl-CoA + HCO3- <=> ADP + Orthophosphate + Malonyl-CoA (R00742, EC 6.4.1.2). Catalysed by acetyl-CoA carboxylase, biotin carboxylase subunit: accC (KCTC32516_01019); acetyl-CoA carboxylase carboxyl transferase subunit alpha: accA (KCTC32516_01643); acetyl-CoA carboxylase carboxyl transferase subunit beta: accD (KCTC32516_00352); acetyl-CoA carboxylase biotin carboxyl carrier protein: accB (KCTC32516_01020).
2. Malonyl-CoA => Malonyl-[acyl-carrier protein]. Malonyl-CoA + Acyl-carrier protein <=> CoA + Malonyl-[acyl-carrier protein] (R01626, EC 2.3.1.39). Catalysed by [acyl-carrier-protein] S-malonyltransferase: fabD (KCTC32516_01166).
3. From the substrate of step 1: Acetyl-CoA => Acetyl-[acyl-carrier protein]. Reaction R01624. No gene is listed for this step.
4. Acetyl-[acyl-carrier protein] + Malonyl-[acyl-carrier protein] => Acetoacetyl-[acp]. Reaction R04355 (fabF), as in step 1 of reaction sequence 1.
* Alternative to steps 3-4: Acetyl-CoA + Malonyl-[acyl-carrier protein] => Acetoacetyl-[acp]. Acetyl-CoA + Malonyl-[acyl-carrier protein] <=> Acetoacetyl-[acp] + CoA + CO2 (R10707, EC 2.3.1.180). Catalysed by 3-oxoacyl-[acyl-carrier-protein] synthase III: fabH1 (KCTC32516_01488), fabH_1 (KCTC32516_00105), fabH_2 (KCTC32516_01021).

## Further reactions
* Hexadecanoic acid => Palmitoyl-CoA. ATP + Hexadecanoic acid + CoA <=> AMP + Palmitoyl-CoA + Diphosphate (R01280, EC 6.2.1.3). Catalysed by long-chain-fatty-acid---CoA ligase: KCTC32516_02147, KCTC32516_02148.
* Acyl-[acyl-carrier protein] + Malonyl-[acyl-carrier protein] => 3-Oxoacyl-[acyl-carrier protein]. Acyl-[acyl-carrier protein] + Malonyl-[acyl-carrier protein] <=> 3-Oxoacyl-[acyl-carrier protein] + CO2 + Acyl-carrier protein (R02768, EC 2.3.1.179). Catalysed by 3-oxoacyl-[acyl-carrier-protein] synthase II: fabF.
* 3-Oxoacyl-[acyl-carrier protein] <=> (3R)-3-Hydroxyacyl-[acyl-carrier protein]. (3R)-3-Hydroxyacyl-[acyl-carrier protein] + NADP+ <=> 3-Oxoacyl-[acyl-carrier protein] + NADPH + H+ (R02767, EC 1.1.1.100). Catalysed by 3-oxoacyl-[acyl-carrier protein] reductase: fabG_1, fabG_2, bacG.
* (3R)-3-Hydroxyacyl-[acyl-carrier protein] <=> trans-2,3-Dehydroacyl-[acyl-carrier protein]. (3R)-3-Hydroxyacyl-[acyl-carrier protein] <=> trans-2,3-Dehydroacyl-[acyl-carrier protein] + H2O (R10208, EC 4.2.1.59). Catalysed by UDP-3-O-[3-hydroxymyristoyl] N-acetylglucosamine deacetylase / 3-hydroxyacyl-[acyl-carrier-protein] dehydratase: lpxC.
* trans-2,3-Dehydroacyl-[acyl-carrier protein] <=> Acyl-[acyl-carrier protein]. Acyl-[acyl-carrier protein] + NAD+ <=> trans-2,3-Dehydroacyl-[acyl-carrier protein] + NADH + H+ (R01403, EC 1.3.1.9). Catalysed by enoyl-[acyl-carrier protein] reductase / trans-2-enoyl-CoA reductase (NAD+): fabV; enoyl-[acyl-carrier protein] reductase II: KCTC32516_01733.
* Hexadecanoyl-[acp] + Malonyl-[acyl-carrier protein] => 3-Oxostearoyl-[acp]. Hexadecanoyl-[acp] + Malonyl-[acyl-carrier protein] <=> 3-Oxostearoyl-[acp] + Acyl-carrier protein + CO2 (R07762, EC 2.3.1.179). Catalysed by 3-oxoacyl-[acyl-carrier-protein] synthase II: fabF.
* 3-Oxostearoyl-[acp] <=> (3R)-3-Hydroxyoctadecanoyl-[acyl-carrier protein]. 3-Oxostearoyl-[acp] + NADPH + H+ <=> (3R)-3-Hydroxyoctadecanoyl-[acyl-carrier protein] + NADP+ (R07763, EC 1.1.1.100). Catalysed by 3-oxoacyl-[acyl-carrier protein] reductase: fabG_1, fabG_2, bacG.
* (2E)-Octadecenoyl-[acp] <=> Octadecanoyl-[acyl-carrier protein]. (2E)-Octadecenoyl-[acp] + NADH + H+ <=> Octadecanoyl-[acyl-carrier protein] + NAD+ (R07765, EC 1.3.1.9). Catalysed by enoyl-[acyl-carrier protein] reductase II: KCTC32516_01733.
* Octadecanoyl-[acyl-carrier protein] => Oleoyl-[acyl-carrier protein]. Octadecanoyl-[acyl-carrier protein] + 2 Reduced ferredoxin + Oxygen + 2 H+ <=> Oleoyl-[acyl-carrier protein] + 2 Oxidized ferredoxin + 2 H2O (R03370, EC 1.14.19.2). Catalysed by acyl-[acyl-carrier protein] desaturase: desA1 (KCTC32516_00515).
* Hexadecanoyl-[acp] => Hexadecenoyl-[acyl-carrier protein]. Hexadecanoyl-[acp] + 2 Reduced ferredoxin + Oxygen + 2 H+ <=> Hexadecenoyl-[acyl-carrier protein] + 2 Oxidized ferredoxin + 2 H2O (R08161, EC 1.14.19.2). Catalysed by acyl-[acyl-carrier protein] desaturase: desA1.
* Long-chain fatty acid => Long-chain acyl-CoA. ATP + Long-chain fatty acid + CoA <=> AMP + Diphosphate + Long-chain acyl-CoA (R00390, EC 6.2.1.3). Catalysed by long-chain-fatty-acid---CoA ligase: KCTC32516_02147, KCTC32516_02148.

## Other genes on the map
* acpP_1 (KCTC32516_00643): Acyl carrier protein AcpP [K02078]

Name of this pathway: Fatty acid biosynthesis - Polaribacter huanghezhanensis
KEGG pathway phg00061
Class: Metabolism > Lipid metabolism

## Modules complete in this genome
* beta-Oxidation, acyl-CoA synthesis (M00086)
* Fatty acid biosynthesis, initiation (M00082)
* Fatty acid biosynthesis, elongation (M00083)
